Vitamin B2 metabolism in Lactobacillus sanfranciscensis TMW 1 1304
Subsystem of AGORA2 Lactobacillus sanfranciscensis TMW 1 1304, a genome-scale metabolic model of Lactobacillus sanfranciscensis TMW 1 1304, version 2.01. It holds 3 reactions and 3 genes.
Reactions are grouped by the subsystem they have in other AGORA2 strains.

- ATP + GTP -> AMP + Guanosine 3-diphosphate 5-triphosphate + proton in the cytoplasm. GTP diphosphokinase (EC 2.7.6.5), encoded by LSA_RS03875 or LSA_RS05075. MetaNetX MNXR69192.
- ATP + Riboflavin -> ADP + FMN + proton in the cytoplasm. Riboflavin Kinase (EC 2.7.1.26), encoded by LSA_RS03980 and LSA_RS03980. KEGG R00549; MetaNetX MNXR103429.
- ATP + FMN + proton -> Flavin adenine dinucleotide oxidized + Diphosphate in the cytoplasm. FMN Adenylyltransferase (EC 2.7.7.2), encoded by LSA_RS03980 and LSA_RS03980. Rhea 17240; KEGG R00161; MetaNetX MNXR95501.

Genes: LSA_RS03980, LSA_RS03875, LSA_RS05075